superpathway of carotenoid biosynthesis in plants

Organism: Catharanthus roseus
Source: CroseusCyc enzyme list, placed on PMN pathways by enzyme name (computationally predicted pathway/genome database)

Reaction steps:
[trans-lycopene biosynthesis II (oxygenic phototrophs and green sulfur bacteria)]
1. 2 geranylgeranyl diphosphate => prephytoene diphosphate + diphosphate (EC 2.5.1.32; 2.5.1.32-RXN)
   no enzyme is linked to this step in the database
2. prephytoene diphosphate => 15-cis-phytoene + diphosphate (EC 2.5.1.32; RXNARA-8002)
   no enzyme is linked to this step in the database
3. 15-cis-phytoene + a plastoquinone => 15,9'-di-cis-phytofluene + a plastoquinol (RXN-12243)
   enzyme: 15-cis phytoene desaturase, encoded by CRO_105035, CRO_128958, CRO_127720
4. 15,9'-di-cis-phytofluene + a plastoquinone => 9,15,9'-tri-cis-ζ-carotene + a plastoquinol (RXN-12244)
   enzyme: 15-cis phytoene desaturase, encoded by CRO_105035, CRO_128958, CRO_127720
5. 9,15,9'-tri-cis-ζ-carotene <=> 9,9'-di-cis-ζ-carotene (EC 5.2.1.12; RXN-11354; spontaneous)
   enzyme: zeta-carotene isomerase, encoded by CRO_114040
6. 9,9'-di-cis-ζ-carotene + an electron-transfer quinone => 7,9,9'-cis-neurosporene + an electron-transfer quinol (RXN-11356)
   no enzyme is linked to this step in the database
7. 7,9,9'-cis-neurosporene + an electron-transfer quinone => prolycopene + an electron-transfer quinol (RXN-11357)
   no enzyme is linked to this step in the database
8. prolycopene => all-trans-lycopene (EC 5.2.1.13; RXN-8042)
   enzyme: prolycopene isomerase, encoded by CRO_117807, CRO_106280
[β-carotene biosynthesis]
9. all-trans-lycopene => γ-carotene (EC 5.5.1.19; RXN1F-150)
10. γ-carotene => β-carotene (EC 5.5.1.19; RXN1F-151)
[zeaxanthin biosynthesis]
11. β-carotene + dioxygen + 2 reduced ferredoxin [iron-sulfur] cluster + 2 H+ => β-cryptoxanthin + H2O + 2 oxidized ferredoxin [iron-sulfur] cluster (EC 1.14.99.-; RXN-8025)
   enzyme: Beta-carotene 3-hydroxylase, encoded by CRO_101719
12. β-cryptoxanthin + dioxygen + 2 reduced ferredoxin [iron-sulfur] cluster + 2 H+ => zeaxanthin + H2O + 2 oxidized ferredoxin [iron-sulfur] cluster (EC 1.14.99.-; RXN-8026)
   no enzyme is linked to this step in the database
[violaxanthin, antheraxanthin and zeaxanthin interconversion]
13. H+ + antheraxanthin + L-ascorbate => zeaxanthin + dehydroascorbate + H2O (EC 1.10.99.3; RXN-7985)
   enzyme: violaxanthin de-epoxidase, encoded by CRO_108043, CRO_124256
   follows step 14
14. zeaxanthin + 2 reduced ferredoxin [iron-sulfur] cluster + 2 H+ + dioxygen => antheraxanthin + 2 oxidized ferredoxin [iron-sulfur] cluster + H2O (EC 1.14.13.90; RXN-7978)
   enzyme: zeaxanthin epoxidase, encoded by CRO_121691, CRO_126681, CRO_117813
15. H+ + violaxanthin + L-ascorbate => antheraxanthin + dehydroascorbate + H2O (EC 1.10.99.3; RXN-7984)
   enzyme: violaxanthin de-epoxidase, encoded by CRO_108043, CRO_124256
   follows step 16
16. antheraxanthin + 2 reduced ferredoxin [iron-sulfur] cluster + 2 H+ + dioxygen => violaxanthin + 2 oxidized ferredoxin [iron-sulfur] cluster + H2O (EC 1.14.13.90; RXN-7979)
   enzyme: antheraxanthin epoxidase, encoded by CRO_121691, CRO_126681, CRO_117813
   follows step 14
[α-carotene biosynthesis]
17. all-trans-lycopene => δ-carotene (EC 5.5.1.18; RXN1F-147)
[lutein biosynthesis]
18. δ-carotene => α-carotene (EC 5.5.1.19; RXN1F-148)
19. H+ + α-carotene + NADPH + dioxygen => zeinoxanthin + NADP+ + H2O (EC 1.14.99; RXN-5961)
20. zeinoxanthin + a reduced [NADPH-hemoprotein reductase] + dioxygen => lutein + an oxidized [NADPH-hemoprotein reductase] + H2O (EC 1.14.14.158; RXN-5962)

Genes (12): CRO_105035, CRO_128958, CRO_127720, CRO_114040, CRO_117807, CRO_106280, CRO_101719, CRO_108043, CRO_124256, CRO_121691, CRO_126681, CRO_117813

Identifier: CAROTENOID-PWY
Pathway class: Carotenoid Biosynthesis
Sub-pathways: violaxanthin, antheraxanthin and zeaxanthin interconversion; trans-lycopene biosynthesis II (oxygenic phototrophs and green sulfur bacteria); zeaxanthin biosynthesis
Linked pathways: geranylgeranyl diphosphate -> geranylgeranyl diphosphate biosynthesis; δ-carotene -> lactucaxanthin biosynthesis; trans-neoxanthin -> abscisic acid biosynthesis
Evidence in the reference record: computational

Summary (from the reference record of this pathway):
General information: Carotenoids with cyclic ends are integral constituents of plants, algae and cyanobacteria photosynthetic reaction centers. Animals, including humans, cannot synthesize carotenoids, although they are an essential source of retinoids and vitamin A. These isoprenoids pigments are lipid-soluble and are involved in a variety of functions including: protection against photooxidative stress through energy-dissipation of excess light absorbed by the antenna pigments; light-harvest for photosynthesis; the prominent lutein, as well as zeaxanthin, are involved in the reduction of cataract and macular degeneration; others are exploited as coloring agents in flowers and fruits to attract pollinators (and in industry as food colorant) and agents of seed dispersal; finally they are precursors for the plant growth hormone abscisic acid and vitamin A (for a succinct review of the applications of carotenoids, see [PMID 15012246]). Carotenoids are C40 isoprenoids which consist of eight isoprene units and can be divided in two major groups: carotene and xanthophylls. Carotenes are linear or cyclized hydrocarbons such as lycopene, α-carotene and β-carotene. Xanthophylls are oxygenated derivatives (epoxy, keto or hydroxyl groups) of carotenes; for example: lutein, zeaxanthin. The carotenoid composition varies from species to species; the concentration and composition of xanthophylls are affected by light intensity and the accumulation of specific carotenoids in fruit and flower chromoplasts is a highly, developmentally regulated process [PMID 12232210, 8485401]. Important carotenoids variations are observed during fruit ripening (for review, see [PMID 10205893]). Higher plant chloroplasts typically accumulate lutein, β-carotene, violaxanthin and neoxanthin in the thylakoid membrane-bound photosystems [PMID 1885603]. β-Carotene is generally found in the reaction center where it plays a critical photoprotective role by quenching triplet chlorophyll and singlet oxygen, and can undergo rapid degradation during photooxidation. Adjacent to the reaction centers, in the core complex proteins, β-carotene and lutein can be found [PMID 1885603, 8444169]. Finally, the surrounding antenna complexes contain xanthophylls (lutein, violaxanthin and neoxanthin) [PMID 1885603, 8444169]. In the chromoplasts of ripening fruits and flower petals, and in the chloroplasts of senescing leaves, the carotenoids are found in membranes or in oil bodies or other structures within the stroma. This pathway: The carotenoid pigments are synthesized in the plastids of plants where it is derived from the pathways of isoprenoid biosynthesis (for review, see [PMID 15012246]). More specifically, the first committed step of carotenoid biosynthesis is that of the formation of phytoene from geranylgeranyl diphosphate, obtained from the superpathway of geranylgeranyl diphosphate biosynthesis II (via MEP). This conversion is in fact a two-step reaction catalyzed by the enzyme phytoene synthase. Phytoene then undergoes a series of four desaturation reactions leading to the formation of all-trans-lycopene via all-trans phytofluene, all-trans-ζ-carotene, all-trans neurosporene. Although the desaturation steps use all-trans compounds in bacteria, plants accumulate small amounts of cis-carotenes indicative of additional cis-to-trans isomerization steps (see note below). An important branch-point in the biosynthesis of carotenoids lies in the cyclization of the linear, pink all-trans-lycopene into carotenes with all-β-, all-ε- or mixed β and ε rings. Carotenoids with two ε rings are, however, rarely observed in plants and algae, and, when detected, are usually found in trace amounts; lettuce is a rare example of plants known to accumulate substantial amounts of bicyclic ε ring carotenoids (see lactucaxanthin biosynthesis). The cyclization reaction are catalyzed by lycopene β- or ε-cyclases. These cyclases all share an amino acid sequence signature that is conserved in those enzymes and binds dinucleotides such as FAD and NADP [PMID 8837512], but otherwise share little resemblance. The formation of α-carotene from lycopene is likely to proceed by the addition of a β-ring to δ-carotene. The alternative route (addition of an ε-ring to γ-carotene) appears unlikely as the ε-cyclase does not seem to be able to add a second ε ring to the monocyclic δ-carotene [PMID 8837512]. Finally, the carotenes are oxygenated in various ways (hydroxylation, epoxydation, de-epoxidation) to form xanthophylls which comprise most of the carotenoid pigments in the thylakoid membrane of plants. Hydroxylations play an important role in the oxygenation of carotenes and are catalyzed by hydroxylases acting specifically onto β or ε rings. It has been postulated that the regulation of ε-cyclase, possibly through control of gene expression, determines xanthophylls composition in leaves and other plant tissues, since its products (δ-carotene) is destined to the α-carotene branch [PMID 10205893]. In photosynthetic tissues, carotenoids generally occur as their stable trans configuration. For neoxanthin, however, it would appear that the 9'-cis isomer: 9'-cis-neoxanthin, is favored in photosynthetic tissues, while trans-neoxanthin preferentially accumulates in non-photosynthetic plant tissues or plants grown in the dark or under low light conditions [PMID 11029576]. It has been postulated that a Δ9'-neoxanthin isomerase may exist in spinach [PMID 10725601]; moreover, while both isomers were detected during the characterization of the tomato neoxanthin synthase, the authors deemed the isomerization unlikely to be due to the activity of the enzyme per se [PMID 11029576]. Important note on cis-to-trans isomerization for plants carotenoid biosynthesis: The carotenoid biosynthesis pathway is shown here with all its compounds in their trans configuration. Recent data suggests, however, that carotenoid biosynthesis in plants proceeds via the cis-to-trans isomerization of various carotenes during the desaturation process [PMID 11884678, 11884677, 15557094]. A number of plant enzyme with carotenoid isomerase activity have been described that can catalyze various cis-to-trans isomerization reactions exemplified by: prolycopene => all-trans-lycopene.
